# Nucleotide excision repair - Proteiniborus sp. MB09-C3
KEGG pathway prom03420
Organism: Proteiniborus sp. MB09-C3 (Prokaryotes > Bacteria > Clostridia > Proteiniborus)
Derived from the reference map by orthology, which does not show that the pathway is active here.
Only part of this genome's gene assignments is listed here.
Class: Genetic Information Processing > Replication and repair

Nucleotide excision repair (NER) is a mechanism to recognize and repair bulky DNA damage caused by compounds, environmental carcinogens, and exposure to UV-light. In humans hereditary defects in the NER pathway are linked to at least three diseases: xeroderma pigmentosum (XP), Cockayne syndrome (CS), and trichothiodystrophy (TTD). The repair of damaged DNA involves at least 30 polypeptides within two different sub-pathways of NER known as transcription-coupled repair (TCR-NER) and global genome repair (GGR-NER). TCR refers to the expedited repair of lesions located in the actively transcribed strand of genes by RNA polymerase II (RNAP II). In GGR-NER the first step of damage recognition involves XPC-hHR23B complex together with XPE complex (in prokaryotes, uvrAB complex). The following steps of GGR-NER and TCR-NER are similar.

## Genes
  ligA (QO263_17650): DNA ligase (NAD+) [K01972; EC 6.5.1.2]
  polA (QO263_10125): DNA polymerase I [K02335; EC 2.7.7.7]
  uvrA (QO263_07155): excinuclease ABC subunit A [K03701]
  uvrB (QO263_07150): excinuclease ABC subunit B [K03702]
  mfd (QO263_04820): transcription-repair coupling factor (superfamily II helicase) [K03723; EC 5.6.2.4]
